DUMP biosynthesis in Diutina rugosa

Class: Pyrimidine metabolism. Proteins placed by automatic annotation (unreviewed entries).

Sub-pathway: dUMP from dCTP (dUTP route)
Step 2 of 2: dUTP diphosphatase (EC 3.6.1.23). Genes: DIURU_000709 (A0A642UWX9)
  dUTP + H2O = dUMP + diphosphate + H(+) [RHEA:10248]
